L-arginine degradation via AST pathway in Alteripontixanthobacter maritimus

Class: Amino-acid degradation. Proteins placed by automatic annotation (unreviewed entries).

Sub-pathway: L-glutamate and succinate from L-arginine
Step 2 of 5: N-succinylarginine dihydrolase (EC 3.5.3.23). Genes: astB (HME9302_00710, A0A369Q522)
  N(2)-succinyl-L-arginine + 2 H2O + 2 H(+) = N(2)-succinyl-L-ornithine + 2 NH4(+) + CO2 [RHEA:19533]
